# Fluid shear stress and atherosclerosis - Dipodomys merriami (Merriam's kangaroo rat)
KEGG pathway dmer05418
Organism: Dipodomys merriami (Merriam's kangaroo rat) (Eukaryotes > Animals > Mammals > Rodents)
Genes are placed on KEGG's reference pathway by orthology. The organism may not use every step.
Only part of this genome's gene assignments is listed here.
Class: Human Diseases > Cardiovascular disease

Shear stress represents the frictional force that the flow of blood exerts at the endothelial surface of the vessel wall and plays a central role in vascular biology and contributes to the progress of atherosclerosis. Sustained laminar flow with high shear stress upregulates expressions of endothelial cell (EC) genes and proteins that are protective against atherosclerosis. The key shear stress-induced transcription factors that govern the expression of these genes are Kruppel-like factor 2 (KLF2) and nuclear factor erythroid 2-like 2 (Nrf2). On the other hand, disturbed flow with associated reciprocating, low shear stress generally upregulates the EC genes and proteins that promote oxidative and inflammatory states in the artery wall, resulting in atherogenesis. Important transcriptional events that reflect this condition of ECs in disturbed flow include the activation of activator protein 1 (AP-1) and nuclear factor kappaB (NF-kappaB).

[Interactions and regulation (reference wiring, genes placed by orthology)]
- Tetrahydrobiopterin is linked to Nos3 (relation type not given).
- Nos3 activates Nitric oxide.
- Heparan sulfate/Chondroitin sulfate/Hyaluronate binds Gpc1/Sdc1/Sdc4.
- Gpc1/Sdc1/Sdc4 indirectly activates the complex of Nos3 + Cav1 group (Cav1, Cav2, Cav3, 138840879 [CAV3]) + Calml5 group (Calml5, Calm2, Calm1, 138812888 [CALM]) + Hsp90aa1/Hsp90ab1/Hsp90b1.
- Calcium cation indirectly activates Nos3.
- Keap1 dissociates from Nfe2l2.
- Nfe2l2 induces expression of Hmox1/138811908 [HMOX1], Gsto2 group (Gsto2, Gsto1, Mgst1, Gsta4, Mgst2, Mgst3, 138808342 [GST], 138808343 [GST], 138808496 [GST], 138816463 [GST], 138816464 [GST], 138816466 [GST], 138816467 [GST], 138816468 [GST], 138816469 [GST], 138816470 [GST], 138816471 [GST], 138816472 [GST], 138816476 [GST], 138823744 [GST], 138823746 [GST], 138823747 [GST], 138818594 [GSTP], 138818831 [GSTP]), Sqstm1, Txn2/Txn/138821963 [TXN], Nos3, Nppc, Ass1, Thbd and Plat.
- Pecam1 indirectly activates Pik3ca group (Pik3ca, Pik3cb, Pik3cd, Pik3r3, Pik3r2, Pik3r1, 138827160 [PIK3CA_B_D]).
- Pik3ca group indirectly activates Akt3/138811222 [AKT] and Itga2b/Itgav/Itgb3.
- Akt3/138811222 [AKT] activates Nos3 by phosphorylation.
- Itga2b/Itgav/Itgb3 activates Src.
- Src activates Ptk2 by phosphorylation.
- Ptk2 indirectly activates Akt3/138811222 [AKT].
- The complex of Cdh5/138815452 [CDH5] + Kdr + Ctnnb1 indirectly activates Prkaa2/Prkaa1 and Pik3ca group.
- Map2k5 activates Mapk7 by phosphorylation.
- Mapk7 activates Nfe2l2 by phosphorylation.
- Nfe2l2 indirectly activates Dusp1/138838860 [DUSP1].
- Dusp1/138838860 [DUSP1] inhibits Mapk9/Mapk10/Mapk8 and Mapk12/Mapk13/Mapk14 by phosphorylation.
- Mapk12/Mapk13/Mapk14 activates Fos/Jun by phosphorylation.
- Fos/Jun induces expression of Mmp2, 138834625 [CTSL]/138834630 [CTSL], Vcam1/138804444 [VCAM1], Icam1, Tnf, Il1a/Il1b, Ifng, Pdgfa/Pdgfb, Edn1 and Vegfa.
- Mapk9/Mapk10/Mapk8 activates Fos/Jun by phosphorylation.
- The complex of Cdh5/138815452 [CDH5] + Pecam1 + Kdr indirectly activates Itgav/Itgb3.
- Itgav/Itgb3 indirectly activates Nfkb1/138818806 [RELA].
- Nfkb1/138818806 [RELA] induces expression of Mmp2, 138834625 [CTSL]/138834630 [CTSL], Vcam1/138804444 [VCAM1], Icam1, Tnf, Il1a/Il1b, Ifng, Pdgfa/Pdgfb, Edn1 and Vegfa.
- Tnfrsf1a indirectly activates Map3k7 and Map3k5.
- Map3k7 activates Ikbkg/Chuk/Ikbkb by phosphorylation.
- Ikbkg/Chuk/Ikbkb indirectly activates Nfkb1/138818806 [RELA].
- Map3k5 activates Map2k4/Map2k7 and Map2k4/Map2k6 by phosphorylation.
- Map2k4/Map2k6 activates Mapk12/Mapk13/Mapk14 by phosphorylation.
- Map2k4/Map2k7 activates Mapk9/Mapk10/Mapk8 by phosphorylation.
- Il1r1/Il1r2 indirectly activates Map3k7 and Map3k5.
- Tp53 binds Sumo2 group (Sumo2, Sumo1, Sumo3, 138809286 [SUMO], 138809631 [SUMO]).
- Bmp4 activates Bmpr2 group (Bmpr2, Acvr2a, Acvr1, Bmpr1a, Bmpr1b).
- Bmpr2 group indirectly activates the complex of Nox1 + Ncf1 + Ncf2 + Rac1/Rac2/Rac3.
- The complex of Nox1 + Ncf1 + Ncf2 + Rac1/Rac2/Rac3 indirectly activates Superoxide.
- Peroxynitrite indirectly activates Prkcz.
- Prkcz inhibits Mapk7 by phosphorylation.
- Prkcz activates the complex of Tp53 + Sumo2 group.
- Tp53 indirectly inhibits Bcl2.

[Genes]
- 138811908: heme oxygenase 1 [K00510; EC 1.14.14.18]
- Hmox1 (138821951): heme oxygenase 1 [K00510; EC 1.14.14.18]
- Gsto2 (138808013): (RefSeq) glutathione S-transferase omega-2 [K00799; EC 2.5.1.18]
- Gsto1 (138808024): (RefSeq) glutathione S-transferase omega-1 isoform X1 [K00799; EC 2.5.1.18]
- 138808342: glutathione S-transferase theta-3 [K00799; EC 2.5.1.18]
- 138808343: glutathione S-transferase theta-1-like [K00799; EC 2.5.1.18]
- 138808496: glutathione S-transferase theta-4-like [K00799; EC 2.5.1.18]
- 138816463: glutathione S-transferase Mu 2-like [K00799; EC 2.5.1.18]
- 138816464: glutathione S-transferase Mu 1-like [K00799; EC 2.5.1.18]
- 138816466: glutathione S-transferase Mu 1-like [K00799; EC 2.5.1.18]
- 138816467: glutathione S-transferase Mu 4 isoform X1 [K00799; EC 2.5.1.18]
- 138816468: glutathione S-transferase Mu 2 [K00799; EC 2.5.1.18]
- 138816469: glutathione S-transferase Mu 1-like [K00799; EC 2.5.1.18]
- 138816470: glutathione S-transferase Mu 4-like isoform X1 [K00799; EC 2.5.1.18]
- 138816471: glutathione S-transferase Mu 1-like [K00799; EC 2.5.1.18]
- 138816472: glutathione S-transferase Mu 2 [K00799; EC 2.5.1.18]
- 138816476: glutathione S-transferase Mu 5 [K00799; EC 2.5.1.18]
- Mgst1 (138820113): (RefSeq) microsomal glutathione S-transferase 1 [K00799; EC 2.5.1.18]
- Gsta4 (138823743): (RefSeq) glutathione S-transferase A4 [K00799; EC 2.5.1.18]
- 138823744: glutathione S-transferase A4-like [K00799; EC 2.5.1.18]
- 138823746: glutathione S-transferase A2-like [K00799; EC 2.5.1.18]
- 138823747: glutathione S-transferase A3-like [K00799; EC 2.5.1.18]
- Mgst2 (138826758): (RefSeq) microsomal glutathione S-transferase 2 [K00799; EC 2.5.1.18]
- Mgst3 (138835702): (RefSeq) glutathione S-transferase 3, mitochondrial [K00799; EC 2.5.1.18]
- Pik3ca (138806468): phosphatidylinositol-4,5-bisphosphate 3-kinase catalytic subunit alpha/beta/delta [K00922; EC 2.7.1.153]
- Pik3cb (138816015): phosphatidylinositol-4,5-bisphosphate 3-kinase catalytic subunit alpha/beta/delta [K00922; EC 2.7.1.153]
- 138827160: phosphatidylinositol-4,5-bisphosphate 3-kinase catalytic subunit alpha/beta/delta [K00922; EC 2.7.1.153]
- Pik3cd (138838149): phosphatidylinositol-4,5-bisphosphate 3-kinase catalytic subunit alpha/beta/delta [K00922; EC 2.7.1.153]
- Plat (138823138): tissue plasminogen activator [K01343; EC 3.4.21.68]
- 138834625: procathepsin L-like isoform X1 [K01365; EC 3.4.22.15]
- 138834630: procathepsin L-like isoform X1 [K01365; EC 3.4.22.15]
- Mmp2 (138806898): matrix metalloproteinase-2 (gelatinase A) [K01398; EC 3.4.24.24]
- Ass1 (138822222): argininosuccinate synthase [K01940; EC 6.3.4.5]
- Ctnnb1 (138823960): catenin beta 1 [K02105]
- Bcl2 (138831944): apoptosis regulator Bcl-2 [K02161]
- Calml5 (138806203): calmodulin-like protein 5 [K02183]
- 138812888: calmodulin-1 [K02183]
- Calm2 (138829260): calmodulin-2 isoform X1 [K02183]
- Calm1 (138831492): calmodulin-1 [K02183]
- Nfkb1 (138826947): nuclear factor NF-kappa-B p105 subunit [K02580]
- Pik3r3 (138803392): phosphoinositide-3-kinase regulatory subunit alpha/beta/delta [K02649]
- Pik3r2 (138817677): phosphoinositide-3-kinase regulatory subunit alpha/beta/delta [K02649]
- Pik3r1 (138832963): phosphoinositide-3-kinase regulatory subunit alpha/beta/delta [K02649]
- Tnf (138827774): (RefSeq) tumor necrosis factor [K03156]
- Tnfrsf1a (138815608): (RefSeq) tumor necrosis factor receptor superfamily member 1A [K03158]
- Txn2 (138811696): thioredoxin [K03671]
- Txn (138819876): thioredoxin [K03671]
- 138821963: thioredoxin [K03671]
- Thbd (138816666): thrombomodulin [K03907]
- Hsp90aa1 (138810430): molecular chaperone HtpG [K04079]
- Hsp90ab1 (138828024): molecular chaperone HtpG [K04079]
- Pdgfa (138834722): (RefSeq) platelet-derived growth factor subunit A isoform X1 [K04359]
- Fos (138832169): proto-oncogene protein c-fos [K04379]
- Il1a (138821222): (RefSeq) interleukin-1 alpha isoform X1 [K04383]
- Il1r1 (138804325): (RefSeq) interleukin-1 receptor type 1 isoform X1 [K04386]
- Il1r2 (138804172): (RefSeq) interleukin-1 receptor type 2 isoform X1 [K04387]
- Rac1 (138834790): Ras-related C3 botulinum toxin substrate 1 [K04392]
- Map3k5 (138819251): mitogen-activated protein kinase kinase kinase 5 [K04426; EC 2.7.11.25]
- Map3k7 (138819394): mitogen-activated protein kinase kinase kinase 7 [K04427; EC 2.7.11.25]
- Map2k4 (138830556): mitogen-activated protein kinase kinase 4 [K04430; EC 2.7.12.2]
- Map2k7 (138813871): mitogen-activated protein kinase kinase 7 [K04431; EC 2.7.12.2]
- Map2k6 (138807415): mitogen-activated protein kinase kinase 6 [K04433; EC 2.7.12.2]
- Mapk9 (138807956): mitogen-activated protein kinase 8/9/10 (c-Jun N-terminal kinase) [K04440; EC 2.7.11.24]
- Mapk10 (138820600): mitogen-activated protein kinase 8/9/10 (c-Jun N-terminal kinase) [K04440; EC 2.7.11.24]
- Mapk8 (138825964): mitogen-activated protein kinase 8/9/10 (c-Jun N-terminal kinase) [K04440; EC 2.7.11.24]
- Mapk12 (138811934): p38 MAP kinase [K04441; EC 2.7.11.24]
- Mapk13 (138828128): p38 MAP kinase [K04441; EC 2.7.11.24]
- Mapk14 (138828129): p38 MAP kinase [K04441; EC 2.7.11.24]
- Jun (138803313): transcription factor AP-1 [K04448]
- Tp53 (138813222): (RefSeq) cellular tumor antigen p53 [K04451]
- Mef2c (138832901): MADS-box transcription enhancer factor 2C [K04454]
- 138811222: RAC-beta serine/threonine-protein kinase [K04456; EC 2.7.11.1]
- Akt3 (138841229): RAC-gamma serine/threonine-protein kinase isoform X1 [K04456; EC 2.7.11.1]
- Map2k5 (138808856): mitogen-activated protein kinase kinase 5 [K04463; EC 2.7.12.2]
- Mapk7 (138830820): mitogen-activated protein kinase 7 [K04464; EC 2.7.11.24]
- Chuk (138809011): inhibitor of nuclear factor kappa-B kinase subunit alpha [K04467; EC 2.7.11.10]
- Il1b (138821217): (RefSeq) interleukin-1 beta [K04519]
- Bmp4 (138834580): (RefSeq) bone morphogenetic protein 4 isoform X1 [K04662]
- Acvr2a (138828005): activin receptor type-2A [K04670; EC 2.7.11.30]
- Bmpr2 (138825002): bone morphogenetic protein receptor type-2 [K04671; EC 2.7.11.30]
- Bmpr1a (138825955): bone morphogenetic protein receptor type-1A [K04673; EC 2.7.11.30]
- Acvr1 (138827326): activin receptor type-1 [K04675; EC 2.7.11.30]
- Ifng (138837762): (RefSeq) interferon gamma [K04687]
- 138818806: transcription factor p65 isoform X1 [K04735]
- Kdr (138820897): kinase insert domain protein receptor [K05098; EC 2.7.10.1]
- Vegfa (138828031): (RefSeq) vascular endothelial growth factor A, long form isoform X1 [K05448]
- Nfe2l2 (138825661): nuclear factor erythroid 2-related factor 2 [K05638]
- Actg1 (138833242): actin beta/gamma 1 [K05692]
- Actb (138834776): actin beta/gamma 1 [K05692]
- Src (138816965): tyrosine-protein kinase Src [K05704; EC 2.7.10.2]
- Ptk2 (138806030): focal adhesion kinase 1 [K05725; EC 2.7.10.2]
- Sdc1 (138829069): syndecan 1 [K06257]
- Cav1 (138809733): caveolin 1 [K06278]
- Pecam1 (138807375): platelet/endothelial cell adhesion molecule [K06471]
- Itga2b (138830928): integrin alpha 2B [K06476]
- Itgav (138825119): integrin alpha V [K06487]
- Icam1 (138813824): intercellular adhesion molecule 1 [K06490]
- Itgb3 (138830854): integrin beta 3 [K06493]
- 138804444: vascular cell adhesion molecule 1 [K06527]
- Vcam1 (138817337): vascular cell adhesion molecule 1 [K06527]
- Cdh5 (138806953): cadherin 5, type 2, VE-cadherin [K06533]
- 138815452: cadherin 5, type 2, VE-cadherin [K06533]
- Prkaa2 (138803307): 5'-AMP-activated protein kinase, catalytic alpha subunit [K07198; EC 2.7.11.31]
- Prkaa1 (138840747): 5'-AMP-activated protein kinase, catalytic alpha subunit [K07198; EC 2.7.11.31]
- Ikbkb (138823137): inhibitor of nuclear factor kappa-B kinase subunit beta [K07209; EC 2.7.11.10]
- Ikbkg (138839958): inhibitor of nuclear factor kappa-B kinase subunit gamma [K07210]
- Rac2 (138811710): Ras-related C3 botulinum toxin substrate 2 [K07860]
- Rac3 (138833207): Ras-related C3 botulinum toxin substrate 3 [K07861]
- Nox1 (138840192): NADPH oxidase 1 [K08008]
- Ncf2 (138835762): neutrophil cytosolic factor 2 [K08010]
- Ncf1 (138836903): neutrophil cytosolic factor 1 [K08011]
- Gpc1 (138816130): glypican 1 [K08107]
- Mef2a (138842033): MADS-box transcription enhancer factor 2A [K09260]
- Hsp90b1 (138806070): heat shock protein 90kDa beta [K09487]
- Keap1 (138813815): kelch-like protein 19 [K10456]
- Sumo2 (138807350): small ubiquitin-related modifier [K12160]
- 138809286: small ubiquitin-related modifier [K12160]
- 138809631: small ubiquitin-related modifier [K12160]
- Sumo1 (138825046): small ubiquitin-related modifier [K12160]
- Sumo3 (138832602): small ubiquitin-related modifier [K12160]
- Nppc (138827134): (RefSeq) C-type natriuretic peptide [K12336]
- Cav2 (138809732): caveolin 2 [K12958]
- Cav3 (138824560): caveolin 3 [K12959]
- 138840879: caveolin 3 [K12959]
- Nos3 (138809933): nitric-oxide synthase, endothelial [K13242; EC 1.14.13.39]
- Bmpr1b (138826914): bone morphogenetic protein receptor type-1B [K13578; EC 2.7.11.30]
- Sqstm1 (138807950): sequestosome 1 [K14381]
- Sdc4 (138805208): syndecan 4 [K16338]
- Edn1 (138828437): (RefSeq) endothelin-1 [K16366]
- Pdgfb (138811756): (RefSeq) platelet-derived growth factor subunit B [K17386]
- Prkcz (138838084): atypical protein kinase C zeta type [K18952; EC 2.7.11.13]
- Dusp1 (138820208): dual specificity protein phosphatase 1 [K21278; EC 3.1.3.16, 3.1.3.48]
- 138838860: dual specificity protein phosphatase 1 [K21278; EC 3.1.3.16, 3.1.3.48]
- 138818594: glutathione S-transferase P 1-like isoform X1 [K23790; EC 2.5.1.18]
- 138818831: glutathione S-transferase P isoform X1 [K23790; EC 2.5.1.18]
